MapMan bin: Cytoskeleton organisation > microfilament network > myosin microfilament-based motor protein activities > myosin adaptor protein (MadA)
Species: Physcomitrium patens
Database: MapMan bin assignment (PLAZA 5.0)
Identifier: 20.2.4.4
Parent bin: Cytoskeleton organisation > microfilament network > myosin microfilament-based motor protein activities

Genes assigned to this bin (1):
- LOC112284694 (uncharacterized LOC112284694)
